Organism: Chlamydomonas reinhardtii
Source: MapMan bin assignment (MapMan 3, JGI v5.5)

Genes assigned to this bin (33):
CHLRE_12g498100v5, CHLRE_07g341850v5, CHLRE_06g269450v5, CHLRE_06g298100v5, CHLRE_16g662902v5, CHLRE_12g558650v5, CHLRE_06g251600v5, CHLRE_04g223876v5, CHLRE_06g298350v5, CHLRE_03g190100v5, CHLRE_09g398215v5, CHLRE_02g097400v5, CHLRE_16g687518v5, CHLRE_04g217550v5, CHLRE_03g199900v5, CHLRE_12g543100v5, CHLRE_05g242300v5, CHLRE_07g353550v5, CHLRE_12g529950v5, CHLRE_17g696250v5, CHLRE_04g218700v5, CHLRE_12g531550v5, CHLRE_13g564250v5, CHLRE_02g098450v5, CHLRE_01g001550v5,
CHLRE_12g515650v5, CHLRE_06g303650v5, CHLRE_12g490000v5, CHLRE_02g103550v5, CHLRE_08g375900v5, CHLRE_06g298650v5, CHLRE_16g676314v5, CHLRE_06g308850v5

Further genes annotated to more specific terms (1):
- CHLRE_08g369800v5 (uncharacterized protein)

MapMan bin: protein > synthesis > initiation
Identifier: 29.2.3
Parent bin: protein > synthesis
Child terms with annotated genes: protein > synthesis > initiation > deoxyhypusine synthase (1)
